Organism: Morus notabilis. Proteins placed by automatic annotation (unreviewed entries).

Sub-pathway: myo-inositol from D-glucose 6-phosphate
Step 1 of 2: inositol-3-phosphate synthase (EC 5.5.1.4). Genes: L484_016608 (W9R7H5)
  D-glucose 6-phosphate = 1D-myo-inositol 3-phosphate [RHEA:10716]
Step 2 of 2: inositol-phosphate phosphatase (EC 3.1.3.25). Genes: L484_004271 (W9RJH3), L484_018471 (W9S3G5)
  a myo-inositol phosphate + H2O = myo-inositol + phosphate [RHEA:24056]

Pathway: myo-inositol biosynthesis (polyol metabolism) in Morus notabilis.
